L-leucine degradation in Monascus purpureus

Class: Amino-acid degradation. Proteins placed by automatic annotation (unreviewed entries).

Sub-pathway: (S)-3-hydroxy-3-methylglutaryl-CoA from 3-isovaleryl-CoA
Step 2 of 3: methylcrotonoyl-CoA carboxylase (EC 6.4.1.4). Genes: MPDQ_004920 (A0A507QGU0), MPDQ_003395 (A0A507QJ05)
  3-methylbut-2-enoyl-CoA + hydrogencarbonate + ATP = 3-methyl-(2E)-glutaconyl-CoA + ADP + phosphate + H(+) [RHEA:13589]
